A KEGG organism pathway
Organism: Tatumella citrea (Prokaryotes > Bacteria > Enterobacteria > Tatumella)
Projected from a reference pathway through KEGG orthologs, so not all of it need apply to this organism.

## Reactions
  di-trans,poly-cis-Undecaprenyl diphosphate => di-trans,poly-cis-Undecaprenyl phosphate. di-trans,poly-cis-Undecaprenyl diphosphate + H2O <=> di-trans,poly-cis-Undecaprenyl phosphate + Orthophosphate (R05627, EC 3.6.1.27). Catalysed by undecaprenyl-diphosphatase: A7K98_03205; undecaprenyl-diphosphatase: A7K98_06610.
  UDP-N-acetyl-D-glucosamine + di-trans,poly-cis-Undecaprenyl phosphate => N-Acetyl-alpha-D-glucosaminyl-diphospho-ditrans,octacis-undecaprenol. UDP-N-acetyl-D-glucosamine + di-trans,poly-cis-Undecaprenyl phosphate <=> N-Acetyl-alpha-D-glucosaminyl-diphospho-ditrans,octacis-undecaprenol + UMP (R12859, EC 2.7.8.33). Catalysed by UDP-GlcNAc:undecaprenyl-phosphate/decaprenyl-phosphate GlcNAc-1-phosphate transferase: A7K98_18825.

The pathway described above: Teichoic acid biosynthesis - Tatumella citrea
KEGG pathway tci00552
Class: Metabolism > Glycan biosynthesis and metabolism
